Organism: Anaerobacillus alkalilacustris. Proteins placed by automatic annotation (unreviewed entries).

Sub-pathway: IMP from 5-formamido-1-(5-phospho-D-ribosyl)imidazole-4-carboxamide
Step 1 of 1: IMP cyclohydrolase (EC 3.5.4.10); phosphoribosylaminoimidazolecarboxamide formyltransferase (EC 2.1.2.3). Genes: purH (BKP37_10365, A0A1S2LMI0)
  IMP + H2O = 5-formamido-1-(5-phospho-D-ribosyl)imidazole-4-carboxamide [RHEA:18445]
  (6R)-10-formyltetrahydrofolate + 5-amino-1-(5-phospho-beta-D-ribosyl)imidazole-4-carboxamide = 5-formamido-1-(5-phospho-D-ribosyl)imidazole-4-carboxamide + (6S)-5,6,7,8-tetrahydrofolate [RHEA:22192]

Sub-pathway: N(1)-(5-phospho-D-ribosyl)glycinamide from 5-phospho-alpha-D-ribose 1-diphosphate
Step 1 of 2: amidophosphoribosyltransferase (EC 2.4.2.14). Genes: purF (BKP37_10380, A0A1S2LMD8)
  5-phospho-beta-D-ribosylamine + L-glutamate + diphosphate = 5-phospho-alpha-D-ribose 1-diphosphate + L-glutamine + H2O [RHEA:14905]
Step 2 of 2: phosphoribosylamine--glycine ligase (EC 6.3.4.13). Genes: purD (BKP37_10360, A0A1S2LMA6)
  5-phospho-beta-D-ribosylamine + glycine + ATP = N(1)-(5-phospho-beta-D-ribosyl)glycinamide + ADP + phosphate + H(+) [RHEA:17453]

Sub-pathway: N(2)-formyl-N(1)-(5-phospho-D-ribosyl)glycinamide from N(1)-(5-phospho-D-ribosyl)glycinamide (10-formyl THF route)
Step 1 of 1: phosphoribosylglycinamide formyltransferase 1 (EC 2.1.2.2). Genes: purN (BKP37_10370, A0A1S2LME7)
  N(1)-(5-phospho-beta-D-ribosyl)glycinamide + (6R)-10-formyltetrahydrofolate = N(2)-formyl-N(1)-(5-phospho-beta-D-ribosyl)glycinamide + (6S)-5,6,7,8-tetrahydrofolate + H(+) [RHEA:15053]

Sub-pathway: 5-amino-1-(5-phospho-D-ribosyl)imidazole from N(2)-formyl-N(1)-(5-phospho-D-ribosyl)glycinamide
Step 1 of 2: phosphoribosylformylglycinamidine synthase (EC 6.3.5.3). Genes: purS (BKP37_10395, A0A1S2LQK4), purL (BKP37_10385, A0A1S2LQL4)
  N(2)-formyl-N(1)-(5-phospho-beta-D-ribosyl)glycinamide + L-glutamine + ATP + H2O = 2-formamido-N(1)-(5-O-phospho-beta-D-ribosyl)acetamidine + L-glutamate + ADP + phosphate + H(+) [RHEA:17129]
Step 1 of 2: phosphoribosylformylglycinamidine synthase (EC 6.3.5.3); glutaminase (EC 3.5.1.2). Genes: purQ (BKP37_10390, A0A1S2LMW6)
  N(2)-formyl-N(1)-(5-phospho-beta-D-ribosyl)glycinamide + L-glutamine + ATP + H2O = 2-formamido-N(1)-(5-O-phospho-beta-D-ribosyl)acetamidine + L-glutamate + ADP + phosphate + H(+) [RHEA:17129]
  L-glutamine + H2O = L-glutamate + NH4(+) [RHEA:15889]
Step 2 of 2: phosphoribosylformylglycinamidine cyclo-ligase (EC 6.3.3.1). Genes: purM (BKP37_10375, A0A1S2LMH0)
  2-formamido-N(1)-(5-O-phospho-beta-D-ribosyl)acetamidine + ATP = 5-amino-1-(5-phospho-beta-D-ribosyl)imidazole + ADP + phosphate + H(+) [RHEA:23032]

Sub-pathway: 5-amino-1-(5-phospho-D-ribosyl)imidazole-4-carboxylate from 5-amino-1-(5-phospho-D-ribosyl)imidazole (N5-CAIR route)
Step 1 of 2: 5-(carboxyamino)imidazole ribonucleotide synthase (EC 6.3.4.18). Genes: purK (BKP37_10410, A0A1S2LND6)
  5-amino-1-(5-phospho-beta-D-ribosyl)imidazole + hydrogencarbonate + ATP = 5-carboxyamino-1-(5-phospho-D-ribosyl)imidazole + ADP + phosphate + 2 H(+) [RHEA:19317]
Step 2 of 2: 5-(carboxyamino)imidazole ribonucleotide mutase (EC 5.4.99.18). Genes: purE (BKP37_10415, A0A1S2LMB7)
  5-carboxyamino-1-(5-phospho-D-ribosyl)imidazole + H(+) = 5-amino-1-(5-phospho-D-ribosyl)imidazole-4-carboxylate [RHEA:13193]

Sub-pathway: 5-amino-1-(5-phospho-D-ribosyl)imidazole-4-carboxamide from 5-amino-1-(5-phospho-D-ribosyl)imidazole-4-carboxylate
Step 1 of 2: phosphoribosylaminoimidazolesuccinocarboxamide synthase (EC 6.3.2.6). Genes: purC (BKP37_10400, A0A1S2LMC7)
  5-amino-1-(5-phospho-D-ribosyl)imidazole-4-carboxylate + L-aspartate + ATP = (2S)-2-[5-amino-1-(5-phospho-beta-D-ribosyl)imidazole-4-carboxamido]succinate + ADP + phosphate + 2 H(+) [RHEA:22628]
Step 2 of 2: adenylosuccinate lyase (EC 4.3.2.2). Genes: BKP37_10405 (A0A1S2LPT6)
  (2S)-2-[5-amino-1-(5-phospho-beta-D-ribosyl)imidazole-4-carboxamido]succinate = 5-amino-1-(5-phospho-beta-D-ribosyl)imidazole-4-carboxamide + fumarate [RHEA:23920]
  N(6)-(1,2-dicarboxyethyl)-AMP = fumarate + AMP [RHEA:16853]

Sub-pathway: formate from 10-formyl-5,6,7,8-tetrahydrofolate
Step 1 of 1: formyltetrahydrofolate deformylase (EC 3.5.1.10). Genes: purU (BKP37_16430, A0A1S2LG58)
  (6R)-10-formyltetrahydrofolate + H2O = (6S)-5,6,7,8-tetrahydrofolate + formate + H(+) [RHEA:19833]

Pathway: IMP biosynthesis via de novo pathway (purine metabolism) in Anaerobacillus alkalilacustris.
